# Long-term depression - Ictidomys tridecemlineatus (thirteen-lined ground squirrel)
KEGG pathway iti04730
Organism: Ictidomys tridecemlineatus (thirteen-lined ground squirrel) (Eukaryotes > Animals > Mammals > Rodents)
Genes are placed on KEGG's reference pathway by orthology. The organism may not use every step.
Class: Organismal Systems > Nervous system

Cerebellar long-term depression (LTD), thought to be a molecular and cellular basis for cerebellar learning, is a process involving a decrease in the synaptic strength between parallel fiber (PF) and Purkinje cells (PCs) induced by the conjunctive activation of PFs and climbing fiber (CF). Multiple signal transduction pathways have been shown to be involved in this process. Activation of PFs terminating on spines in dendritic branchlets leads to glutamate release and activation of both AMPA and mGluRs. Activation of CFs, which make multiple synaptic contacts on proximal dendrites, also via AMPA receptors, opens voltage-gated calcium channels (VGCCs) and causes a generalized influx of calcium. These cellular signals, generated from two different synaptic origins, trigger a cascade of events culminating in a phosphorylation-dependent, long-term reduction in AMPA receptor sensitivity at the PF-PC synapse. This may take place either through receptor internalization and/or through receptor desensitization.

[Interactions and regulation (reference wiring, genes placed by orthology)]
* Nos1 is linked to Gucy1a2 group (Gucy1a2, Gucy1a1, Gucy1b1, 101964576 [GUCY1B]) and Hras/Kras/Nras via Nitric oxide.
* Hras/Kras/Nras activates Braf/Raf1/Araf.
* Braf/Raf1/Araf activates Map2k1/Map2k2.
* Map2k1/Map2k2 activates Mapk3/Mapk1.
* Mapk3/Mapk1 activates Pla2g4b group (Pla2g4b, Pla2g4d, Pla2g4a, Pla2g4e, Pla2g4f, Pla2g4c).
* Pla2g4b group is linked to Prkca/Prkcb/Prkcg via Arachidonate.
* Prkca/Prkcb/Prkcg is linked to Cacna1a via Calcium cation.
* Cacna1a is linked to Calcium cation via Prkca/Prkcb/Prkcg.
* Gucy1a2 group is linked to Prkg1/Prkg2 via 3',5'-Cyclic GMP.
* Prkg1/Prkg2 activates Ppp1r17.
* Ppp1r17 inhibits Ppp2r1b group (Ppp2r1b, Ppp2r1a, Ppp2cb, Ppp2ca).
* Ppp2r1b group inhibits Map2k1/Map2k2, Mapk3/Mapk1 and Prkca/Prkcb/Prkcg.
* Grid2 is linked to L-Glutamate (relation type not given).
* Grm1 is linked to L-Glutamate (relation type not given).
* Grm1 activates Gna12 group (Gna12, Gnao1, Gnaz, Gnai3, Gnai1, Gnai2, Gna13, 101967288 [GNAS], 101971027 [GNAS]) and Gna11/101971998 [GNAQ].
* Gna11/101971998 [GNAQ] activates Plcb1 group (Plcb1, Plcb2, Plcb3, Plcb4).
* Plcb1 group is linked to Prkca/Prkcb/Prkcg via Diacylglycerol.
* Plcb1 group is linked to Itpr1/Itpr2/Itpr3 via D-myo-Inositol 1,4,5-trisphosphate.
* Gna12 group activates Pla2g4b group.
* Gria1/Gria2/Gria3 is linked to L-Glutamate (relation type not given).
* Gria1/Gria2/Gria3 activates Lyn.
* Lyn activates Prkca/Prkcb/Prkcg.
* Ryr1 is linked to Calcium cation and Cacna1a via Prkca/Prkcb/Prkcg.
* Crh activates Crhr1.
* Crhr1 activates Gna12 group.
* Igf1 activates Igf1r.
* Igf1r activates Gna12 group.

[Genes]
* Plcb1 (101954421): 1-phosphatidylinositol 4,5-bisphosphate phosphodiesterase beta-1 isoform X1 [K05858; EC 3.1.4.11]
* Prkcb (101954994): protein kinase C beta type [K19662; EC 2.7.11.13]
* Grm1 (101955221): metabotropic glutamate receptor 1 isoform X1 [K04603]
* Pla2g4b (101955436): cytosolic phospholipase A2 beta isoform X1 [K16342; EC 3.1.1.4]
* Pla2g4d (101956312): cytosolic phospholipase A2 delta isoform X2 [K16342; EC 3.1.1.4]
* Nos1 (101957059): nitric oxide synthase, brain [K13240; EC 1.14.13.39]
* Mapk3 (101957333): mitogen-activated protein kinase 3 [K04371; EC 2.7.11.24]
* Gnai3 (101957854): guanine nucleotide-binding protein G(i) subunit alpha-3 isoform X1 [K04630]
* Gnaz (101958223): guanine nucleotide-binding protein G(z) subunit alpha isoform X2 [K04535]
* Plcb2 (101958232): 1-phosphatidylinositol 4,5-bisphosphate phosphodiesterase beta-2 isoform X1 [K05858; EC 3.1.4.11]
* Gria1 (101958290): glutamate receptor 1 isoform X1 [K05197]
* Pla2g4a (101958450): cytosolic phospholipase A2 [K16342; EC 3.1.1.4]
* Ppp2cb (101958546): LOW QUALITY PROTEIN: serine/threonine-protein phosphatase 2A catalytic subunit beta isoform [K04382; EC 3.1.3.16]
* Gna13 (101958679): guanine nucleotide-binding protein subunit alpha-13 [K04639]
* Gnai1 (101959882): guanine nucleotide-binding protein G(i) subunit alpha-1 [K04630]
* Hras (101959985): GTPase HRas isoform X2 [K02833]
* Araf (101960571): serine/threonine-protein kinase A-Raf isoform X2 [K08845; EC 2.7.11.1]
* Igf1r (101960744): insulin-like growth factor 1 receptor isoform X1 [K05087; EC 2.7.10.1]
* Cacna1a (101960999): voltage-dependent calcium channel P/Q type alpha-1A [K04344]
* Plcb3 (101961077): 1-phosphatidylinositol 4,5-bisphosphate phosphodiesterase beta-3 isoform X1 [K05858; EC 3.1.4.11]
* Crhr1 (101961253): corticotropin-releasing factor receptor 1 isoform X4 [K04578]
* Ryr1 (101961602): ryanodine receptor 1 [K04961]
* Itpr2 (101962301): inositol 1,4,5-trisphosphate receptor type 2 isoform X1 [K04959]
* Itpr1 (101962775): inositol 1,4,5-trisphosphate receptor type 1 isoform X9 [K04958]
* Gucy1a2 (101963339): guanylate cyclase soluble subunit alpha-2 [K12318; EC 4.6.1.2]
* Kras (101964114): GTPase KRas isoform X1 [K07827]
* 101964576: guanylate cyclase soluble subunit beta [K12319; EC 4.6.1.2]
* Prkcg (101964638): protein kinase C gamma type [K19663; EC 2.7.11.13]
* Gna11 (101964680): guanine nucleotide-binding protein subunit alpha-11 [K04635]
* Ppp1r17 (101965303): protein phosphatase 1 regulatory subunit 17 isoform X2 [K08067]
* Prkg1 (101965506): cGMP-dependent protein kinase 1 isoform X1 [K07376; EC 2.7.11.12]
* Grid2 (101965772): glutamate receptor ionotropic, delta-2 isoform X1 [K05207]
* Ppp2ca (101966934): serine/threonine-protein phosphatase 2A catalytic subunit alpha isoform [K04382; EC 3.1.3.16]
* Ppp2r1b (101967027): serine/threonine-protein phosphatase 2A 65 kDa regulatory subunit A beta isoform isoform X4 [K03456]
* Gna12 (101967153): guanine nucleotide-binding protein subunit alpha-12 [K04346]
* 101967288: guanine nucleotide-binding protein G(s) subunit alpha [K04632]
* Lyn (101967940): tyrosine-protein kinase Lyn isoform X1 [K05854; EC 2.7.10.2]
* Igf1 (101968890): insulin-like growth factor I isoform X2 [K05459]
* Ppp2r1a (101969946): serine/threonine-protein phosphatase 2A 65 kDa regulatory subunit A alpha isoform isoform X1 [K03456]
* Prkca (101970466): protein kinase C alpha type [K02677; EC 2.7.11.13]
* Mapk1 (101970679): mitogen-activated protein kinase 1 [K04371; EC 2.7.11.24]
* 101971027: guanine nucleotide-binding protein G(s) subunit alpha [K04632]
* Braf (101971244): serine/threonine-protein kinase B-raf isoform X5 [K04365; EC 2.7.11.1]
* Map2k1 (101971364): dual specificity mitogen-activated protein kinase kinase 1 isoform X1 [K04368; EC 2.7.12.2]
* 101971998: guanine nucleotide-binding protein G(q) subunit alpha [K04634]
* Pla2g4e (101972153): cytosolic phospholipase A2 epsilon isoform X1 [K16342; EC 3.1.1.4]
* Pla2g4f (101972421): cytosolic phospholipase A2 zeta isoform X2 [K16342; EC 3.1.1.4]
* Gucy1a1 (101972878): guanylate cyclase soluble subunit alpha-1 [K12318; EC 4.6.1.2]
* Gucy1b1 (101973168): guanylate cyclase soluble subunit beta-1 isoform X1 [K12319; EC 4.6.1.2]
* Gnao1 (101973300): guanine nucleotide-binding protein G(o) subunit alpha [K04534]
* Pla2g4c (101973859): cytosolic phospholipase A2 gamma isoform X1 [K16342; EC 3.1.1.4]
* Gnai2 (101974200): guanine nucleotide-binding protein G(i) subunit alpha-2 isoform X1 [K04630]
* Map2k2 (101974776): dual specificity mitogen-activated protein kinase kinase 2 [K04369; EC 2.7.12.2]
* Gria2 (101975335): glutamate receptor 2 isoform X2 [K05198]
* Gria3 (101975462): glutamate receptor 3 isoform X1 [K05199]
* Itpr3 (101975553): inositol 1,4,5-trisphosphate receptor type 3 isoform X2 [K04960]
* Nras (101975906): GTPase NRas [K07828]
* Raf1 (101976082): RAF proto-oncogene serine/threonine-protein kinase isoform X1 [K04366; EC 2.7.11.1]
* Crh (101976248): corticoliberin [K05256]
* Prkg2 (101976405): LOW QUALITY PROTEIN: cGMP-dependent protein kinase 2 [K19477; EC 2.7.11.12]
* Plcb4 (101978560): 1-phosphatidylinositol 4,5-bisphosphate phosphodiesterase beta-4 [K05858; EC 3.1.4.11]

[Compounds on the reference map, across all species]
L-Glutamate; Calcium cation; Diacylglycerol; Arachidonate; Nitric oxide; 1,2-Diacyl-sn-glycerol; 3',5'-Cyclic GMP; D-myo-Inositol 1,4,5-trisphosphate; Sodium cation

[Related pathways]
* Calcium signaling pathway; Glutamatergic synapse
